# Protein biosynthesis > organelle machinery > mitochondrial ribosome > small ribosomal subunit proteome > component mtRPS15

Organism: Aquilegia oxysepala
Source: MapMan bin assignment (PLAZA 5.0)

Genes assigned to this bin (1):
- Aqoxy7G03521

Identifier: 17.7.1.2.13
Parent bin: Protein biosynthesis > organelle machinery > mitochondrial ribosome > small ribosomal subunit proteome
